Carbapenem biosynthesis - Spirochaeta africana
KEGG pathway sfc00332
Organism: Spirochaeta africana (Prokaryotes > Bacteria > Spirochaetota > Spirochaeta)
Projected from a reference pathway through KEGG orthologs, so not all of it need apply to this organism.
Class: Metabolism > Biosynthesis of other secondary metabolites

## Reactions
  L-Glutamate => L-Glutamyl 5-phosphate. ATP + L-Glutamate <=> ADP + L-Glutamyl 5-phosphate (R00239, EC 2.7.2.11). Catalysed by glutamate 5-kinase: Spiaf_2050.
  L-Glutamyl 5-phosphate => L-Glutamate 5-semialdehyde. L-Glutamate 5-semialdehyde + Orthophosphate + NADP+ <=> L-Glutamyl 5-phosphate + NADPH + H+ (R03313, EC 1.2.1.41). Catalysed by glutamate-5-semialdehyde dehydrogenase: Spiaf_2049.
